Mycobactin biosynthesis in Mycobacterium celatum

Class: Siderophore biosynthesis. Proteins placed by automatic annotation (unreviewed entries).

Other members. Genes: AWB95_20350 (A0A1X1RKB7), AWB95_12735 (A0A1X1RQF1), AWB95_10680 (A0A1X1RRN7), AWB95_10670 (A0A1X1RRT7), AWB95_10675 (A0A1X1RS06), AWB95_10665 (A0A1X1RS55), AWB95_00460 (A0A1X1RX41), AWB95_00475 (A0A1X1RX95)
